External stimuli response > virus > tobamovirus multiplication
Prasinoderma coloniale, MapMan bin assignment (PLAZA 5.0)

Identifier: 26.11.2
Parent bin: External stimuli response > virus
Child terms with annotated genes: External stimuli response > virus > tobamovirus multiplication > replication host factor (TOM1) (1); External stimuli response > virus > tobamovirus multiplication > small GTPase (ARL8) (1)

External stimuli response > virus > tobamovirus multiplication > replication host factor (TOM1) (1):
- PRCOL_00005243

External stimuli response > virus > tobamovirus multiplication > small GTPase (ARL8) (1):
- PRCOL_00003756
